Cell cycle organisation > mitosis and meiosis > sister chromatid separation > meiosis II spindle orientation
Physcomitrium patens, MapMan bin assignment (PLAZA 5.0)

Identifier: 13.3.4.6
Parent bin: Cell cycle organisation > mitosis and meiosis > sister chromatid separation
Child terms with annotated genes: Cell cycle organisation > mitosis and meiosis > sister chromatid separation > meiosis II spindle orientation > regulatory protein (PS1) (2)

Cell cycle organisation > mitosis and meiosis > sister chromatid separation > meiosis II spindle orientation > regulatory protein (PS1) (2):
- LOC112278530 (uncharacterized LOC112278530)
- LOC112293005 (uncharacterized LOC112293005)
